Organism: Glycine max
Source: MapMan bin assignment (PLAZA 5.0)

Genes assigned to this bin (2):
- LOC100778951 (transcription factor TCP20)
- LOC100800779 (transcription factor TCP20-like)

MapMan bin: Multi-process regulation > circadian clock system > morning element regulation > activation factor (TCP20)
Identifier: 27.1.5.2
Parent bin: Multi-process regulation > circadian clock system > morning element regulation
